Organism: Panicum hallii
Source: MapMan bin assignment (PLAZA 5.0)

Genes assigned to this bin (1):
- Pahal.3G361100

MapMan bin: DNA damage response > base excision repair (BER) > apurinic/apyrimidinic (AP) endonuclease activities > AP-endonuclease (APE1)
Identifier: 14.5.10.1
Parent bin: DNA damage response > base excision repair (BER) > apurinic/apyrimidinic (AP) endonuclease activities
